Organism: Physcomitrium patens
Source: MapMan bin assignment (MapMan 3, cosmoss V1.6) (part 3 of 3)

Genes assigned to this bin, continued:
Pp1s39_99V6.1, Pp1s3_12V6.1, Pp1s3_17V6.1, Pp1s3_180V6.1, Pp1s3_180V6.2, Pp1s3_198V6.1, Pp1s3_213V6.1, Pp1s3_299V6.1, Pp1s3_339V6.1, Pp1s3_412V6.1, Pp1s3_438V6.1, Pp1s3_438V6.2, Pp1s3_467V6.1, Pp1s3_488V6.1, Pp1s3_490V6.1, Pp1s3_519V6.1, Pp1s3_519V6.2, Pp1s3_554V6.1, Pp1s3_556V6.1, Pp1s3_568V6.1, Pp1s3_586V6.1, Pp1s3_596V6.1, Pp1s3_605V6.1, Pp1s3_632V6.1, Pp1s3_637V6.1,
Pp1s3_92V6.1, Pp1s400_34V6.1, Pp1s401_17V6.1, Pp1s401_24V6.1, Pp1s401_34V6.1, Pp1s402_20V6.1, Pp1s402_20V6.2, Pp1s402_22V6.1, Pp1s402_25V6.1, Pp1s402_25V6.2, Pp1s402_34V6.1, Pp1s402_35V6.1, Pp1s402_46V6.1, Pp1s402_47V6.1, Pp1s402_48V6.1, Pp1s402_49V6.1, Pp1s403_21V6.1, Pp1s403_21V6.2, Pp1s403_47V6.1, Pp1s403_50V6.1, Pp1s403_7V6.1, Pp1s404_21V6.1, Pp1s405_21V6.1, Pp1s405_30V6.1, Pp1s405_35V6.1,
Pp1s405_6V6.1, Pp1s405_7V6.1, Pp1s406_12V6.1, Pp1s406_24V6.1, Pp1s406_8V6.1, Pp1s407_1V6.1, Pp1s407_23V6.1, Pp1s407_41V6.1, Pp1s407_46V6.1, Pp1s408_25V6.2, Pp1s408_31V6.1, Pp1s408_31V6.2, Pp1s409_14V6.1, Pp1s409_25V6.1, Pp1s409_46V6.1, Pp1s409_51V6.1, Pp1s409_56V6.1, Pp1s40_10V6.1, Pp1s40_127V6.1, Pp1s40_147V6.1, Pp1s40_191V6.1, Pp1s40_202V6.1, Pp1s40_208V6.1, Pp1s40_279V6.1, Pp1s40_291V6.1,
Pp1s40_302V6.1, Pp1s40_45V6.1, Pp1s40_68V6.1, Pp1s40_71V6.1, Pp1s40_71V6.2, Pp1s411_22V6.1, Pp1s411_22V6.2, Pp1s411_2V6.1, Pp1s412_13V6.1, Pp1s412_18V6.1, Pp1s412_20V6.1, Pp1s412_30V6.1, Pp1s414_23V6.1, Pp1s414_23V6.2, Pp1s414_23V6.3, Pp1s417_25V6.1, Pp1s417_26V6.1, Pp1s418_6V6.1, Pp1s419_36V6.1, Pp1s419_36V6.2, Pp1s41_129V6.1, Pp1s41_130V6.1, Pp1s41_135V6.1, Pp1s41_150V6.1, Pp1s41_155V6.3,
Pp1s41_156V6.1, Pp1s41_15V6.1, Pp1s41_160V6.1, Pp1s41_166V6.1, Pp1s41_16V6.1, Pp1s41_174V6.1, Pp1s41_17V6.1, Pp1s41_1V6.1, Pp1s41_200V6.1, Pp1s41_200V6.2, Pp1s41_230V6.1, Pp1s41_232V6.1, Pp1s41_233V6.1, Pp1s41_237V6.1, Pp1s41_249V6.1, Pp1s41_262V6.1, Pp1s41_263V6.1, Pp1s41_288V6.1, Pp1s41_289V6.1, Pp1s41_292V6.1, Pp1s41_2V6.1, Pp1s41_308V6.1, Pp1s41_310V6.1, Pp1s41_53V6.1, Pp1s41_5V6.1,
Pp1s41_70V6.1, Pp1s41_83V6.1, Pp1s421_18V6.1, Pp1s422_9V6.1, Pp1s422_9V6.2, Pp1s423_15V6.1, Pp1s423_16V6.1, Pp1s423_4V6.1, Pp1s424_28V6.1, Pp1s424_5V6.1, Pp1s425_19V6.1, Pp1s426_15V6.1, Pp1s426_1V6.1, Pp1s426_34V6.1, Pp1s427_21V6.1, Pp1s427_23V6.1, Pp1s427_2V6.1, Pp1s427_2V6.2, Pp1s428_20V6.1, Pp1s429_16V6.1, Pp1s429_31V6.1, Pp1s429_31V6.2, Pp1s429_31V6.3, Pp1s429_31V6.4, Pp1s429_7V6.1,
Pp1s42_115V6.1, Pp1s42_156V6.1, Pp1s42_156V6.2, Pp1s42_16V6.1, Pp1s42_178V6.1, Pp1s42_184V6.1, Pp1s42_185V6.1, Pp1s42_187V6.1, Pp1s42_187V6.2, Pp1s42_196V6.1, Pp1s42_196V6.2, Pp1s42_196V6.3, Pp1s42_197V6.1, Pp1s42_198V6.1, Pp1s42_19V6.1, Pp1s42_19V6.2, Pp1s42_19V6.3, Pp1s42_19V6.4, Pp1s42_19V6.5, Pp1s42_207V6.1, Pp1s42_209V6.1, Pp1s42_228V6.1, Pp1s42_233V6.1, Pp1s42_236V6.1, Pp1s42_238V6.1,
Pp1s42_244V6.1, Pp1s42_245V6.1, Pp1s42_246V6.1, Pp1s42_258V6.1, Pp1s42_274V6.1, Pp1s42_276V6.1, Pp1s42_52V6.1, Pp1s42_75V6.1, Pp1s42_7V6.1, Pp1s42_84V6.1, Pp1s42_88V6.1, Pp1s42_88V6.2, Pp1s42_88V6.3, Pp1s42_88V6.4, Pp1s42_91V6.1, Pp1s42_99V6.1, Pp1s430_30V6.1, Pp1s430_30V6.2, Pp1s430_30V6.3, Pp1s431_5V6.1, Pp1s431_8V6.1, Pp1s432_23V6.1, Pp1s432_26V6.1, Pp1s432_2V6.1, Pp1s433_32V6.1,
Pp1s433_8V6.1, Pp1s434_10V6.1, Pp1s435_12V6.1, Pp1s435_5V6.1, Pp1s438_10V6.1, Pp1s438_3V6.1, Pp1s438_9V6.1, Pp1s439_15V6.1, Pp1s439_15V6.2, Pp1s43_120V6.1, Pp1s43_126V6.1, Pp1s43_129V6.1, Pp1s43_131V6.1, Pp1s43_209V6.1, Pp1s43_209V6.2, Pp1s43_223V6.1, Pp1s43_235V6.1, Pp1s43_49V6.2, Pp1s43_49V6.3, Pp1s43_49V6.4, Pp1s43_49V6.6, Pp1s440_14V6.1, Pp1s440_18V6.1, Pp1s441_33V6.1, Pp1s441_33V6.2,
Pp1s441_34V6.1, Pp1s441_8V6.1, Pp1s444_20V6.1, Pp1s444_3V6.1, Pp1s444_4V6.1, Pp1s448_20V6.1, Pp1s448_20V6.2, Pp1s448_20V6.3, Pp1s448_23V6.1, Pp1s448_34V6.1, Pp1s449_10V6.1, Pp1s449_14V6.1, Pp1s449_15V6.1, Pp1s449_7V6.1, Pp1s449_7V6.2, Pp1s44_106V6.1, Pp1s44_12V6.1, Pp1s44_12V6.2, Pp1s44_12V6.3, Pp1s44_143V6.1, Pp1s44_154V6.1, Pp1s44_177V6.1, Pp1s44_179V6.1, Pp1s44_179V6.2, Pp1s44_179V6.3,
Pp1s44_179V6.4, Pp1s44_182V6.1, Pp1s44_182V6.2, Pp1s44_208V6.1, Pp1s44_208V6.2, Pp1s44_208V6.3, Pp1s44_208V6.4, Pp1s44_221V6.1, Pp1s44_236V6.1, Pp1s44_238V6.1, Pp1s44_276V6.1, Pp1s44_284V6.1, Pp1s44_284V6.2, Pp1s44_312V6.1, Pp1s44_314V6.1, Pp1s44_325V6.1, Pp1s44_75V6.1, Pp1s450_10V6.1, Pp1s450_6V6.1, Pp1s452_10V6.1, Pp1s452_21V6.1, Pp1s452_2V6.1, Pp1s452_8V6.1, Pp1s454_2V6.1, Pp1s455_8V6.1,
Pp1s455_8V6.2, Pp1s456_19V6.1, Pp1s456_27V6.1, Pp1s457_20V6.1, Pp1s457_21V6.1, Pp1s457_25V6.1, Pp1s458_12V6.1, Pp1s458_12V6.2, Pp1s459_10V6.1, Pp1s459_14V6.1, Pp1s459_1V6.1, Pp1s459_2V6.1, Pp1s459_2V6.2, Pp1s459_8V6.1, Pp1s459_8V6.2, Pp1s45_145V6.1, Pp1s45_15V6.1, Pp1s45_174V6.1, Pp1s45_212V6.1, Pp1s45_232V6.1, Pp1s45_250V6.1, Pp1s45_250V6.2, Pp1s45_250V6.3, Pp1s45_250V6.4, Pp1s45_25V6.1,
Pp1s45_25V6.2, Pp1s45_25V6.3, Pp1s45_267V6.1, Pp1s45_271V6.1, Pp1s45_30V6.1, Pp1s45_37V6.1, Pp1s45_44V6.1, Pp1s45_48V6.1, Pp1s45_48V6.2, Pp1s45_72V6.1, Pp1s460_11V6.1, Pp1s460_12V6.1, Pp1s460_21V6.1, Pp1s460_21V6.2, Pp1s462_2V6.1, Pp1s462_7V6.1, Pp1s462_9V6.1, Pp1s465_19V6.1, Pp1s465_25V6.1, Pp1s465_25V6.2, Pp1s465_4V6.1, Pp1s465_9V6.1, Pp1s469_15V6.1, Pp1s469_17V6.1, Pp1s46_103V6.1,
Pp1s46_114V6.1, Pp1s46_114V6.2, Pp1s46_128V6.1, Pp1s46_165V6.1, Pp1s46_176V6.1, Pp1s46_176V6.2, Pp1s46_176V6.3, Pp1s46_193V6.1, Pp1s46_241V6.1, Pp1s46_257V6.1, Pp1s46_42V6.1, Pp1s46_61V6.1, Pp1s46_66V6.1, Pp1s46_78V6.1, Pp1s46_9V6.1, Pp1s471_22V6.1, Pp1s475_13V6.1, Pp1s475_2V6.1, Pp1s477_4V6.1, Pp1s477_4V6.2, Pp1s477_4V6.3, Pp1s478_13V6.1, Pp1s478_13V6.2, Pp1s478_14V6.1, Pp1s478_14V6.2,
Pp1s47_118V6.1, Pp1s47_124V6.1, Pp1s47_146V6.1, Pp1s47_153V6.1, Pp1s47_175V6.1, Pp1s47_178V6.1, Pp1s47_178V6.2, Pp1s47_190V6.1, Pp1s47_196V6.1, Pp1s47_1V6.1, Pp1s47_201V6.1, Pp1s47_210V6.1, Pp1s47_212V6.1, Pp1s47_223V6.1, Pp1s47_228V6.1, Pp1s47_22V6.1, Pp1s47_241V6.1, Pp1s47_245V6.2, Pp1s47_287V6.1, Pp1s47_292V6.1, Pp1s47_321V6.1, Pp1s47_321V6.2, Pp1s47_321V6.3, Pp1s47_321V6.4, Pp1s47_326V6.1,
Pp1s47_4V6.1, Pp1s47_4V6.2, Pp1s47_5V6.1, Pp1s47_5V6.2, Pp1s47_78V6.1, Pp1s47_78V6.2, Pp1s47_78V6.3, Pp1s47_81V6.1, Pp1s47_83V6.1, Pp1s47_89V6.1, Pp1s47_94V6.1, Pp1s47_94V6.2, Pp1s47_94V6.3, Pp1s47_94V6.4, Pp1s480_1V6.1, Pp1s480_1V6.2, Pp1s480_2V6.1, Pp1s480_6V6.1, Pp1s482_3V6.1, Pp1s488_3V6.1, Pp1s488_7V6.1, Pp1s488_7V6.2, Pp1s488_7V6.3, Pp1s48_105V6.1, Pp1s48_106V6.1,
Pp1s48_116V6.1, Pp1s48_122V6.1, Pp1s48_122V6.2, Pp1s48_122V6.3, Pp1s48_122V6.4, Pp1s48_122V6.5, Pp1s48_126V6.1, Pp1s48_150V6.1, Pp1s48_160V6.1, Pp1s48_19V6.1, Pp1s48_204V6.1, Pp1s48_226V6.1, Pp1s48_226V6.2, Pp1s48_228V6.1, Pp1s48_23V6.1, Pp1s48_255V6.1, Pp1s48_255V6.2, Pp1s48_45V6.1, Pp1s48_56V6.1, Pp1s490_18V6.1, Pp1s490_1V6.1, Pp1s490_1V6.2, Pp1s492_4V6.1, Pp1s496_8V6.1, Pp1s496_9V6.1,
Pp1s497_3V6.1, Pp1s497_3V6.2, Pp1s49_101V6.1, Pp1s49_102V6.1, Pp1s49_136V6.1, Pp1s49_181V6.1, Pp1s49_181V6.2, Pp1s49_182V6.1, Pp1s49_189V6.1, Pp1s49_203V6.1, Pp1s49_212V6.1, Pp1s49_22V6.1, Pp1s49_230V6.1, Pp1s49_235V6.1, Pp1s49_23V6.1, Pp1s49_248V6.1, Pp1s49_258V6.1, Pp1s49_272V6.1, Pp1s49_273V6.1, Pp1s49_273V6.2, Pp1s49_273V6.3, Pp1s49_273V6.4, Pp1s49_285V6.1, Pp1s49_29V6.1, Pp1s49_40V6.1,
Pp1s49_42V6.1, Pp1s49_43V6.1, Pp1s49_45V6.1, Pp1s49_82V6.1, Pp1s49_87V6.1, Pp1s49_90V6.1, Pp1s49_98V6.1, Pp1s4_129V6.1, Pp1s4_138V6.1, Pp1s4_138V6.2, Pp1s4_138V6.3, Pp1s4_185V6.1, Pp1s4_215V6.1, Pp1s4_215V6.2, Pp1s4_216V6.1, Pp1s4_244V6.1, Pp1s4_248V6.1, Pp1s4_248V6.2, Pp1s4_263V6.1, Pp1s4_265V6.1, Pp1s4_280V6.1, Pp1s4_280V6.2, Pp1s4_345V6.1, Pp1s4_412V6.1, Pp1s4_413V6.1,
Pp1s4_414V6.1, Pp1s4_414V6.2, Pp1s4_415V6.1, Pp1s4_432V6.1, Pp1s4_452V6.1, Pp1s4_484V6.1, Pp1s4_62V6.1, Pp1s4_62V6.2, Pp1s4_66V6.1, Pp1s4_66V6.2, Pp1s4_75V6.1, Pp1s504_13V6.1, Pp1s505_21V6.1, Pp1s506_4V6.1, Pp1s50_140V6.1, Pp1s50_164V6.1, Pp1s50_183V6.1, Pp1s50_185V6.1, Pp1s50_203V6.1, Pp1s50_23V6.1, Pp1s50_31V6.1, Pp1s50_47V6.1, Pp1s50_6V6.1, Pp1s50_6V6.2, Pp1s50_92V6.1,
Pp1s512_6V6.1, Pp1s5151_1V6.1, Pp1s518_10V6.1, Pp1s51_100V6.1, Pp1s51_134V6.1, Pp1s51_166V6.1, Pp1s51_166V6.2, Pp1s51_16V6.1, Pp1s51_16V6.2, Pp1s51_16V6.3, Pp1s51_171V6.1, Pp1s51_207V6.1, Pp1s51_207V6.2, Pp1s51_207V6.3, Pp1s51_22V6.1, Pp1s51_234V6.1, Pp1s51_25V6.1, Pp1s51_261V6.1, Pp1s51_275V6.1, Pp1s51_295V6.1, Pp1s51_314V6.1, Pp1s51_314V6.2, Pp1s51_314V6.3, Pp1s51_315V6.1, Pp1s51_32V6.1,
Pp1s51_336V6.1, Pp1s51_43V6.1, Pp1s51_47V6.1, Pp1s51_47V6.2, Pp1s51_47V6.3, Pp1s51_52V6.1, Pp1s51_66V6.1, Pp1s51_73V6.1, Pp1s51_78V6.1, Pp1s51_78V6.2, Pp1s523_16V6.1, Pp1s523_16V6.2, Pp1s523_20V6.1, Pp1s523_22V6.1, Pp1s52_105V6.1, Pp1s52_161V6.1, Pp1s52_161V6.2, Pp1s52_16V6.1, Pp1s52_16V6.2, Pp1s52_170V6.1, Pp1s52_171V6.1, Pp1s52_214V6.1, Pp1s52_236V6.1, Pp1s52_243V6.1, Pp1s52_243V6.2,
Pp1s52_243V6.3, Pp1s52_243V6.4, Pp1s52_257V6.1, Pp1s52_257V6.2, Pp1s52_46V6.1, Pp1s52_50V6.1, Pp1s52_60V6.1, Pp1s52_66V6.1, Pp1s52_66V6.2, Pp1s52_75V6.1, Pp1s52_75V6.2, Pp1s532_3V6.1, Pp1s532_3V6.2, Pp1s532_5V6.1, Pp1s533_13V6.1, Pp1s533_13V6.2, Pp1s533_1V6.1, Pp1s534_1V6.1, Pp1s534_1V6.2, Pp1s534_1V6.3, Pp1s534_1V6.4, Pp1s534_6V6.1, Pp1s536_7V6.1, Pp1s53_101V6.1, Pp1s53_128V6.1,
Pp1s53_136V6.1, Pp1s53_148V6.1, Pp1s53_155V6.1, Pp1s53_159V6.1, Pp1s53_168V6.1, Pp1s53_169V6.1, Pp1s53_177V6.1, Pp1s53_181V6.1, Pp1s53_184V6.1, Pp1s53_187V6.1, Pp1s53_206V6.1, Pp1s53_206V6.2, Pp1s53_211V6.1, Pp1s53_217V6.1, Pp1s53_217V6.2, Pp1s53_221V6.1, Pp1s53_226V6.1, Pp1s53_227V6.1, Pp1s53_230V6.1, Pp1s53_233V6.1, Pp1s53_245V6.1, Pp1s53_40V6.1, Pp1s53_47V6.1, Pp1s53_47V6.2, Pp1s53_68V6.1,
Pp1s53_92V6.1, Pp1s53_92V6.2, Pp1s53_97V6.1, Pp1s540_10V6.1, Pp1s540_4V6.1, Pp1s540_6V6.1, Pp1s540_9V6.1, Pp1s545_12V6.1, Pp1s545_14V6.1, Pp1s545_4V6.1, Pp1s54_101V6.1, Pp1s54_102V6.1, Pp1s54_11V6.1, Pp1s54_11V6.2, Pp1s54_131V6.1, Pp1s54_135V6.1, Pp1s54_13V6.1, Pp1s54_14V6.1, Pp1s54_151V6.1, Pp1s54_154V6.1, Pp1s54_172V6.1, Pp1s54_175V6.1, Pp1s54_178V6.1, Pp1s54_181V6.1, Pp1s54_192V6.1,
Pp1s54_193V6.1, Pp1s54_205V6.1, Pp1s54_220V6.1, Pp1s54_228V6.1, Pp1s54_236V6.1, Pp1s54_237V6.1, Pp1s54_237V6.2, Pp1s54_241V6.1, Pp1s54_243V6.1, Pp1s54_244V6.1, Pp1s54_260V6.1, Pp1s54_263V6.2, Pp1s54_267V6.1, Pp1s54_268V6.1, Pp1s54_278V6.1, Pp1s54_279V6.1, Pp1s54_279V6.2, Pp1s54_283V6.1, Pp1s54_29V6.1, Pp1s54_301V6.1, Pp1s54_307V6.1, Pp1s54_32V6.1, Pp1s54_55V6.1, Pp1s54_72V6.1, Pp1s54_72V6.2,
Pp1s54_72V6.3, Pp1s54_72V6.4, Pp1s55_110V6.1, Pp1s55_110V6.2, Pp1s55_116V6.1, Pp1s55_123V6.1, Pp1s55_133V6.1, Pp1s55_143V6.1, Pp1s55_143V6.2, Pp1s55_166V6.1, Pp1s55_170V6.1, Pp1s55_201V6.1, Pp1s55_201V6.2, Pp1s55_203V6.1, Pp1s55_203V6.2, Pp1s55_210V6.1, Pp1s55_210V6.2, Pp1s55_231V6.1, Pp1s55_231V6.2, Pp1s55_231V6.3, Pp1s55_231V6.4, Pp1s55_244V6.1, Pp1s55_251V6.1, Pp1s55_270V6.1, Pp1s55_317V6.1,
Pp1s55_42V6.1, Pp1s55_49V6.1, Pp1s55_58V6.1, Pp1s55_58V6.2, Pp1s55_58V6.3, Pp1s55_95V6.1, Pp1s560_1V6.1, Pp1s567_14V6.1, Pp1s567_2V6.1, Pp1s56_10V6.1, Pp1s56_119V6.1, Pp1s56_136V6.1, Pp1s56_173V6.1, Pp1s56_176V6.1, Pp1s56_187V6.1, Pp1s56_198V6.1, Pp1s56_198V6.2, Pp1s56_222V6.1, Pp1s56_227V6.1, Pp1s56_227V6.2, Pp1s56_228V6.1, Pp1s56_234V6.1, Pp1s56_26V6.1, Pp1s56_26V6.2, Pp1s56_31V6.1,
Pp1s56_95V6.1, Pp1s56_97V6.1, Pp1s57_109V6.1, Pp1s57_130V6.1, Pp1s57_130V6.2, Pp1s57_138V6.1, Pp1s57_163V6.1, Pp1s57_185V6.1, Pp1s57_215V6.1, Pp1s57_228V6.1, Pp1s57_231V6.1, Pp1s57_246V6.1, Pp1s57_35V6.1, Pp1s57_35V6.2, Pp1s57_38V6.1, Pp1s57_62V6.1, Pp1s57_64V6.1, Pp1s57_64V6.2, Pp1s57_67V6.1, Pp1s57_76V6.1, Pp1s57_92V6.1, Pp1s58_100V6.1, Pp1s58_100V6.2, Pp1s58_100V6.3, Pp1s58_115V6.1,
Pp1s58_120V6.1, Pp1s58_121V6.1, Pp1s58_121V6.2, Pp1s58_151V6.1, Pp1s58_171V6.1, Pp1s58_186V6.1, Pp1s58_197V6.1, Pp1s58_197V6.2, Pp1s58_203V6.1, Pp1s58_237V6.1, Pp1s58_244V6.1, Pp1s58_255V6.1, Pp1s58_258V6.1, Pp1s58_289V6.1, Pp1s58_31V6.1, Pp1s58_41V6.1, Pp1s58_48V6.1, Pp1s58_66V6.1, Pp1s58_70V6.1, Pp1s58_75V6.1, Pp1s58_85V6.1, Pp1s58_98V6.1, Pp1s5942_1V6.1, Pp1s59_101V6.1, Pp1s59_135V6.1,
Pp1s59_15V6.1, Pp1s59_16V6.1, Pp1s59_196V6.1, Pp1s59_196V6.2, Pp1s59_217V6.1, Pp1s59_218V6.1, Pp1s59_249V6.1, Pp1s59_249V6.2, Pp1s59_249V6.3, Pp1s59_275V6.1, Pp1s59_281V6.1, Pp1s59_293V6.1, Pp1s59_300V6.1, Pp1s59_306V6.1, Pp1s59_317V6.1, Pp1s59_319V6.1, Pp1s59_321V6.1, Pp1s59_322V6.1, Pp1s59_333V6.1, Pp1s59_343V6.1, Pp1s59_365V6.1, Pp1s59_367V6.1, Pp1s59_369V6.1, Pp1s59_40V6.1, Pp1s59_42V6.1,
Pp1s59_4V6.1, Pp1s59_56V6.1, Pp1s59_63V6.1, Pp1s59_67V6.1, Pp1s59_79V6.1, Pp1s59_98V6.1, Pp1s59_9V6.1, Pp1s5_12V6.1, Pp1s5_157V6.1, Pp1s5_162V6.1, Pp1s5_196V6.1, Pp1s5_196V6.2, Pp1s5_206V6.1, Pp1s5_220V6.1, Pp1s5_225V6.1, Pp1s5_248V6.1, Pp1s5_248V6.2, Pp1s5_248V6.3, Pp1s5_255V6.1, Pp1s5_255V6.2, Pp1s5_284V6.1, Pp1s5_290V6.1, Pp1s5_307V6.1, Pp1s5_324V6.1, Pp1s5_329V6.1,
Pp1s5_329V6.2, Pp1s5_381V6.1, Pp1s5_404V6.1, Pp1s5_439V6.2, Pp1s5_51V6.1, Pp1s5_51V6.2, Pp1s5_53V6.1, Pp1s5_53V6.2, Pp1s5_92V6.1, Pp1s60_138V6.1, Pp1s60_139V6.1, Pp1s60_139V6.2, Pp1s60_143V6.1, Pp1s60_173V6.1, Pp1s60_183V6.1, Pp1s60_184V6.1, Pp1s60_224V6.1, Pp1s60_227V6.1, Pp1s60_227V6.2, Pp1s60_236V6.1, Pp1s60_236V6.2, Pp1s60_238V6.1, Pp1s60_238V6.2, Pp1s60_252V6.1, Pp1s60_254V6.1,
Pp1s60_268V6.1, Pp1s60_274V6.1, Pp1s60_281V6.1, Pp1s60_317V6.1, Pp1s60_3V6.1, Pp1s60_45V6.1, Pp1s60_69V6.1, Pp1s60_81V6.1, Pp1s60_87V6.1, Pp1s60_97V6.1, Pp1s61_103V6.1, Pp1s61_17V6.1, Pp1s61_17V6.2, Pp1s61_17V6.3, Pp1s61_17V6.4, Pp1s61_17V6.5, Pp1s61_190V6.1, Pp1s61_191V6.1, Pp1s61_191V6.2, Pp1s61_193V6.1, Pp1s61_195V6.1, Pp1s61_208V6.1, Pp1s61_262V6.1, Pp1s61_265V6.1, Pp1s61_265V6.2,
Pp1s61_265V6.3, Pp1s61_265V6.4, Pp1s61_268V6.1, Pp1s61_270V6.1, Pp1s61_319V6.1, Pp1s61_45V6.1, Pp1s61_4V6.1, Pp1s61_4V6.2, Pp1s61_4V6.3, Pp1s61_57V6.1, Pp1s61_5V6.1, Pp1s61_92V6.1, Pp1s62_120V6.1, Pp1s62_14V6.1, Pp1s62_197V6.1, Pp1s62_200V6.1, Pp1s62_216V6.1, Pp1s62_220V6.1, Pp1s62_220V6.2, Pp1s62_226V6.1, Pp1s62_34V6.1, Pp1s62_57V6.1, Pp1s62_83V6.1, Pp1s62_94V6.1, Pp1s62_94V6.6,
Pp1s63_105V6.1, Pp1s63_110V6.1, Pp1s63_120V6.1, Pp1s63_149V6.1, Pp1s63_179V6.1, Pp1s63_200V6.1, Pp1s63_206V6.1, Pp1s63_215V6.1, Pp1s63_215V6.2, Pp1s63_215V6.3, Pp1s63_215V6.4, Pp1s63_215V6.5, Pp1s63_81V6.1, Pp1s63_97V6.1, Pp1s63_97V6.2, Pp1s64_151V6.1, Pp1s64_15V6.1, Pp1s64_201V6.1, Pp1s64_203V6.1, Pp1s64_208V6.1, Pp1s64_210V6.1, Pp1s64_214V6.1, Pp1s64_217V6.1, Pp1s64_221V6.1, Pp1s64_22V6.1,
Pp1s64_33V6.1, Pp1s64_46V6.1, Pp1s64_46V6.2, Pp1s64_54V6.1, Pp1s64_57V6.1, Pp1s64_81V6.1, Pp1s64_86V6.1, Pp1s64_98V6.1, Pp1s64_9V6.1, Pp1s65_114V6.1, Pp1s65_135V6.1, Pp1s65_137V6.1, Pp1s65_139V6.1, Pp1s65_150V6.1, Pp1s65_154V6.1, Pp1s65_156V6.1, Pp1s65_163V6.1, Pp1s65_163V6.2, Pp1s65_181V6.1, Pp1s65_1V6.1, Pp1s65_214V6.1, Pp1s65_222V6.1, Pp1s65_233V6.1, Pp1s65_244V6.1, Pp1s65_247V6.1,
Pp1s65_248V6.1, Pp1s65_248V6.2, Pp1s65_251V6.1, Pp1s65_268V6.1, Pp1s65_270V6.1, Pp1s65_270V6.2, Pp1s65_279V6.1, Pp1s65_279V6.2, Pp1s65_284V6.1, Pp1s65_296V6.1, Pp1s65_296V6.2, Pp1s65_300V6.1, Pp1s65_300V6.2, Pp1s65_301V6.1, Pp1s65_309V6.1, Pp1s65_4V6.1, Pp1s65_58V6.1, Pp1s65_78V6.1, Pp1s65_84V6.1, Pp1s65_88V6.1, Pp1s66_107V6.1, Pp1s66_10V6.1, Pp1s66_116V6.1, Pp1s66_140V6.1, Pp1s66_141V6.2,
Pp1s66_141V6.3, Pp1s66_163V6.1, Pp1s66_168V6.1, Pp1s66_16V6.1, Pp1s66_188V6.1, Pp1s66_210V6.1, Pp1s66_223V6.1, Pp1s66_225V6.1, Pp1s66_233V6.1, Pp1s66_284V6.1, Pp1s66_47V6.1, Pp1s66_48V6.1, Pp1s66_49V6.1, Pp1s66_60V6.1, Pp1s66_63V6.1, Pp1s66_7V6.1, Pp1s67_128V6.1, Pp1s67_134V6.1, Pp1s67_149V6.1, Pp1s67_154V6.1, Pp1s67_154V6.2, Pp1s67_16V6.1, Pp1s67_171V6.1, Pp1s67_173V6.1, Pp1s67_238V6.1,
Pp1s67_33V6.1, Pp1s67_86V6.1, Pp1s67_97V6.1, Pp1s68_105V6.1, Pp1s68_108V6.1, Pp1s68_109V6.1, Pp1s68_10V6.1, Pp1s68_10V6.2, Pp1s68_143V6.1, Pp1s68_150V6.1, Pp1s68_152V6.1, Pp1s68_153V6.1, Pp1s68_181V6.1, Pp1s68_185V6.1, Pp1s68_211V6.1, Pp1s68_224V6.1, Pp1s68_228V6.1, Pp1s68_228V6.2, Pp1s68_229V6.1, Pp1s68_235V6.1, Pp1s68_237V6.1, Pp1s68_239V6.1, Pp1s68_245V6.1, Pp1s68_245V6.2, Pp1s68_245V6.3,
Pp1s68_245V6.4, Pp1s68_249V6.1, Pp1s68_24V6.1, Pp1s68_273V6.1, Pp1s68_274V6.1, Pp1s68_292V6.1, Pp1s68_295V6.1, Pp1s68_297V6.1, Pp1s68_36V6.1, Pp1s68_56V6.1, Pp1s68_60V6.1, Pp1s68_62V6.1, Pp1s68_62V6.2, Pp1s68_79V6.1, Pp1s68_81V6.1, Pp1s68_89V6.1, Pp1s69_112V6.1, Pp1s69_132V6.1, Pp1s69_145V6.1, Pp1s69_149V6.1, Pp1s69_14V6.1, Pp1s69_151V6.1, Pp1s69_163V6.1, Pp1s69_163V6.2, Pp1s69_164V6.1,
Pp1s69_164V6.2, Pp1s69_190V6.1, Pp1s69_190V6.2, Pp1s69_198V6.1, Pp1s69_200V6.1, Pp1s69_201V6.1, Pp1s69_206V6.1, Pp1s69_206V6.2, Pp1s69_221V6.1, Pp1s69_245V6.1, Pp1s69_246V6.1, Pp1s69_44V6.1, Pp1s69_45V6.1, Pp1s69_64V6.1, Pp1s69_69V6.1, Pp1s6_116V6.1, Pp1s6_131V6.1, Pp1s6_147V6.1, Pp1s6_148V6.1, Pp1s6_152V6.1, Pp1s6_165V6.1, Pp1s6_172V6.1, Pp1s6_181V6.1, Pp1s6_186V6.1, Pp1s6_190V6.1,
Pp1s6_203V6.1, Pp1s6_204V6.1, Pp1s6_218V6.1, Pp1s6_228V6.1, Pp1s6_22V6.1, Pp1s6_239V6.1, Pp1s6_264V6.1, Pp1s6_264V6.2, Pp1s6_281V6.1, Pp1s6_294V6.1, Pp1s6_365V6.1, Pp1s6_373V6.1, Pp1s6_410V6.1, Pp1s70_151V6.1, Pp1s70_155V6.1, Pp1s70_166V6.1, Pp1s70_167V6.1, Pp1s70_208V6.1, Pp1s70_211V6.1, Pp1s70_213V6.1, Pp1s70_213V6.2, Pp1s70_213V6.3, Pp1s70_215V6.1, Pp1s70_244V6.1, Pp1s70_244V6.2,
Pp1s70_253V6.1, Pp1s70_268V6.1, Pp1s70_275V6.1, Pp1s70_278V6.1, Pp1s70_284V6.1, Pp1s70_29V6.1, Pp1s70_53V6.1, Pp1s70_58V6.1, Pp1s70_58V6.2, Pp1s70_65V6.1, Pp1s71_106V6.1, Pp1s71_140V6.1, Pp1s71_205V6.1, Pp1s71_250V6.1, Pp1s71_272V6.1, Pp1s71_283V6.1, Pp1s71_2V6.1, Pp1s71_300V6.1, Pp1s71_304V6.1, Pp1s71_324V6.1, Pp1s71_353V6.1, Pp1s71_354V6.1, Pp1s71_358V6.1, Pp1s72_180V6.1, Pp1s72_180V6.2,
Pp1s72_180V6.3, Pp1s72_188V6.1, Pp1s72_188V6.2, Pp1s72_188V6.3, Pp1s72_198V6.1, Pp1s72_221V6.1, Pp1s72_256V6.1, Pp1s72_271V6.1, Pp1s72_271V6.2, Pp1s72_276V6.1, Pp1s72_280V6.1, Pp1s72_288V6.1, Pp1s72_290V6.1, Pp1s72_296V6.1, Pp1s72_298V6.1, Pp1s72_298V6.2, Pp1s72_298V6.3, Pp1s72_302V6.1, Pp1s72_306V6.1, Pp1s72_5V6.1, Pp1s73_151V6.1, Pp1s73_179V6.1, Pp1s73_205V6.1, Pp1s73_217V6.1, Pp1s73_217V6.2,
Pp1s73_217V6.3, Pp1s73_238V6.1, Pp1s73_25V6.1, Pp1s73_28V6.1, Pp1s73_35V6.1, Pp1s73_35V6.2, Pp1s73_41V6.1, Pp1s73_49V6.1, Pp1s73_57V6.1, Pp1s73_61V6.1, Pp1s73_63V6.1, Pp1s73_65V6.1, Pp1s73_94V6.1, Pp1s74_108V6.1, Pp1s74_108V6.2, Pp1s74_116V6.1, Pp1s74_120V6.1, Pp1s74_131V6.1, Pp1s74_138V6.1, Pp1s74_139V6.1, Pp1s74_155V6.1, Pp1s74_172V6.1, Pp1s74_20V6.1, Pp1s74_20V6.2, Pp1s74_20V6.3,
Pp1s74_222V6.1, Pp1s74_22V6.1, Pp1s74_23V6.1, Pp1s74_249V6.1, Pp1s74_43V6.1, Pp1s74_45V6.1, Pp1s74_54V6.1, Pp1s74_56V6.1, Pp1s74_78V6.1, Pp1s74_9V6.1, Pp1s7574_1V6.1, Pp1s75_170V6.1, Pp1s75_170V6.2, Pp1s75_170V6.3, Pp1s75_172V6.1, Pp1s75_196V6.1, Pp1s75_229V6.1, Pp1s75_229V6.2, Pp1s75_231V6.1, Pp1s75_231V6.2, Pp1s75_250V6.1, Pp1s75_39V6.1, Pp1s75_39V6.2, Pp1s75_42V6.1, Pp1s75_70V6.1,
Pp1s76_118V6.1, Pp1s76_13V6.1, Pp1s76_146V6.1, Pp1s76_150V6.1, Pp1s76_209V6.1, Pp1s76_57V6.1, Pp1s76_78V6.1, Pp1s76_81V6.1, Pp1s77_113V6.1, Pp1s77_160V6.1, Pp1s77_172V6.1, Pp1s77_174V6.1, Pp1s77_257V6.1, Pp1s77_287V6.1, Pp1s77_293V6.1, Pp1s77_293V6.2, Pp1s77_293V6.3, Pp1s77_293V6.4, Pp1s77_302V6.1, Pp1s77_317V6.1, Pp1s77_317V6.2, Pp1s77_317V6.3, Pp1s77_45V6.1, Pp1s77_48V6.1, Pp1s78_111V6.1,
Pp1s78_11V6.1, Pp1s78_141V6.2, Pp1s78_143V6.1, Pp1s78_175V6.1, Pp1s78_180V6.1, Pp1s78_214V6.1, Pp1s78_22V6.1, Pp1s78_28V6.1, Pp1s78_28V6.2, Pp1s78_28V6.3, Pp1s78_28V6.4, Pp1s78_28V6.5, Pp1s78_29V6.1, Pp1s78_51V6.1, Pp1s78_51V6.2, Pp1s78_51V6.3, Pp1s78_55V6.1, Pp1s78_5V6.1, Pp1s78_6V6.1, Pp1s78_6V6.2, Pp1s78_6V6.3, Pp1s78_70V6.1, Pp1s78_70V6.2, Pp1s78_71V6.1, Pp1s78_7V6.1,
Pp1s78_7V6.2, Pp1s78_96V6.1, Pp1s79_107V6.1, Pp1s79_11V6.1, Pp1s79_131V6.1, Pp1s79_137V6.1, Pp1s79_138V6.1, Pp1s79_139V6.1, Pp1s79_158V6.1, Pp1s79_158V6.2, Pp1s79_158V6.3, Pp1s79_158V6.4, Pp1s79_21V6.1, Pp1s79_220V6.1, Pp1s79_23V6.1, Pp1s79_240V6.1, Pp1s79_257V6.1, Pp1s79_265V6.1, Pp1s79_272V6.1, Pp1s79_273V6.1, Pp1s79_2V6.1, Pp1s79_2V6.2, Pp1s79_2V6.3, Pp1s79_2V6.4, Pp1s79_42V6.1,
Pp1s79_49V6.1, Pp1s79_49V6.2, Pp1s79_5V6.1, Pp1s79_5V6.2, Pp1s79_62V6.1, Pp1s79_64V6.1, Pp1s79_64V6.2, Pp1s79_85V6.1, Pp1s79_86V6.1, Pp1s7_121V6.1, Pp1s7_125V6.1, Pp1s7_127V6.1, Pp1s7_127V6.2, Pp1s7_127V6.3, Pp1s7_127V6.4, Pp1s7_127V6.5, Pp1s7_129V6.1, Pp1s7_148V6.1, Pp1s7_155V6.1, Pp1s7_198V6.1, Pp1s7_199V6.1, Pp1s7_209V6.1, Pp1s7_235V6.1, Pp1s7_248V6.1, Pp1s7_253V6.1,
Pp1s7_253V6.2, Pp1s7_259V6.1, Pp1s7_276V6.1, Pp1s7_295V6.1, Pp1s7_315V6.1, Pp1s7_320V6.1, Pp1s7_333V6.1, Pp1s7_334V6.1, Pp1s7_343V6.1, Pp1s7_345V6.1, Pp1s7_359V6.1, Pp1s7_359V6.2, Pp1s7_359V6.3, Pp1s7_359V6.4, Pp1s7_359V6.5, Pp1s7_375V6.1, Pp1s7_393V6.1, Pp1s7_40V6.1, Pp1s7_40V6.2, Pp1s7_412V6.1, Pp1s7_417V6.1, Pp1s7_417V6.2, Pp1s7_418V6.1, Pp1s7_421V6.1, Pp1s7_423V6.1,
Pp1s7_424V6.1, Pp1s7_432V6.1, Pp1s7_433V6.1, Pp1s7_459V6.1, Pp1s7_459V6.2, Pp1s7_489V6.1, Pp1s7_501V6.1, Pp1s7_55V6.1, Pp1s7_58V6.1, Pp1s7_71V6.1, Pp1s7_95V6.1, Pp1s7_96V6.1, Pp1s80_118V6.1, Pp1s80_119V6.1, Pp1s80_119V6.2, Pp1s80_122V6.1, Pp1s80_125V6.1, Pp1s80_141V6.1, Pp1s80_142V6.1, Pp1s80_14V6.1, Pp1s80_154V6.1, Pp1s80_159V6.1, Pp1s80_180V6.1, Pp1s80_181V6.1, Pp1s80_26V6.1,
Pp1s80_68V6.1, Pp1s80_79V6.1, Pp1s80_84V6.1, Pp1s80_87V6.1, Pp1s80_92V6.1, Pp1s80_95V6.1, Pp1s81_109V6.1, Pp1s81_122V6.1, Pp1s81_123V6.1, Pp1s81_134V6.1, Pp1s81_148V6.1, Pp1s81_201V6.1, Pp1s81_20V6.1, Pp1s81_237V6.1, Pp1s81_250V6.1, Pp1s81_250V6.2, Pp1s81_260V6.1, Pp1s81_42V6.1, Pp1s81_42V6.2, Pp1s81_58V6.1, Pp1s82_104V6.1, Pp1s82_113V6.1, Pp1s82_141V6.1, Pp1s82_149V6.1, Pp1s82_150V6.1,
Pp1s82_27V6.1, Pp1s82_30V6.1, Pp1s82_30V6.2, Pp1s82_30V6.3, Pp1s82_66V6.1, Pp1s83_105V6.1, Pp1s83_117V6.1, Pp1s83_118V6.1, Pp1s83_118V6.2, Pp1s83_134V6.1, Pp1s83_135V6.1, Pp1s83_135V6.2, Pp1s83_135V6.3, Pp1s83_135V6.4, Pp1s83_138V6.1, Pp1s83_144V6.1, Pp1s83_144V6.2, Pp1s83_144V6.3, Pp1s83_154V6.1, Pp1s83_159V6.1, Pp1s83_164V6.1, Pp1s83_168V6.1, Pp1s83_179V6.1, Pp1s83_179V6.2, Pp1s83_180V6.1,
Pp1s83_189V6.1, Pp1s83_214V6.1, Pp1s83_219V6.1, Pp1s83_219V6.2, Pp1s83_226V6.1, Pp1s83_229V6.1, Pp1s83_229V6.2, Pp1s83_241V6.1, Pp1s83_243V6.1, Pp1s83_248V6.1, Pp1s83_24V6.1, Pp1s83_251V6.1, Pp1s83_26V6.1, Pp1s83_30V6.1, Pp1s83_44V6.1, Pp1s83_49V6.1, Pp1s83_49V6.2, Pp1s83_49V6.3, Pp1s83_49V6.4, Pp1s83_49V6.5, Pp1s83_77V6.1, Pp1s83_84V6.1, Pp1s84_144V6.1, Pp1s84_144V6.2, Pp1s84_154V6.1,
Pp1s84_154V6.2, Pp1s84_178V6.1, Pp1s84_196V6.1, Pp1s84_198V6.1, Pp1s84_210V6.1, Pp1s84_213V6.1, Pp1s84_217V6.1, Pp1s84_219V6.1, Pp1s84_219V6.2, Pp1s84_220V6.1, Pp1s84_245V6.1, Pp1s84_250V6.1, Pp1s84_251V6.1, Pp1s84_268V6.1, Pp1s84_39V6.1, Pp1s84_45V6.1, Pp1s84_48V6.1, Pp1s84_48V6.2, Pp1s84_48V6.3, Pp1s84_48V6.4, Pp1s84_48V6.5, Pp1s84_6V6.1, Pp1s84_84V6.1, Pp1s84_8V6.1, Pp1s85_113V6.1,
Pp1s85_20V6.1, Pp1s85_36V6.1, Pp1s85_91V6.1, Pp1s85_91V6.2, Pp1s85_94V6.1, Pp1s85_96V6.1, Pp1s86_146V6.1, Pp1s86_160V6.1, Pp1s86_180V6.1, Pp1s86_218V6.1, Pp1s86_218V6.2, Pp1s86_224V6.1, Pp1s86_22V6.1, Pp1s86_63V6.1, Pp1s86_80V6.1, Pp1s87_103V6.1, Pp1s87_107V6.1, Pp1s87_140V6.1, Pp1s87_155V6.1, Pp1s87_175V6.1, Pp1s87_175V6.2, Pp1s87_175V6.3, Pp1s87_175V6.4, Pp1s87_176V6.1, Pp1s87_193V6.1,
Pp1s87_46V6.1, Pp1s87_47V6.1, Pp1s87_47V6.2, Pp1s87_56V6.2, Pp1s87_57V6.1, Pp1s88_103V6.1, Pp1s88_110V6.1, Pp1s88_128V6.1, Pp1s88_150V6.1, Pp1s88_151V6.1, Pp1s88_151V6.2, Pp1s88_175V6.1, Pp1s88_182V6.1, Pp1s88_186V6.1, Pp1s88_192V6.1, Pp1s88_192V6.2, Pp1s88_194V6.1, Pp1s88_210V6.1, Pp1s88_212V6.1, Pp1s88_212V6.2, Pp1s88_212V6.3, Pp1s88_222V6.1, Pp1s88_24V6.1, Pp1s88_24V6.2, Pp1s88_32V6.1,
Pp1s88_43V6.1, Pp1s88_44V6.1, Pp1s88_45V6.1, Pp1s88_55V6.1, Pp1s88_5V6.1, Pp1s88_64V6.1, Pp1s88_7V6.1, Pp1s88_92V6.1, Pp1s88_92V6.2, Pp1s895_6V6.1, Pp1s89_130V6.1, Pp1s89_131V6.1, Pp1s89_131V6.2, Pp1s89_168V6.1, Pp1s89_183V6.1, Pp1s89_20V6.1, Pp1s89_215V6.1, Pp1s89_217V6.1, Pp1s89_21V6.1, Pp1s89_237V6.1, Pp1s89_267V6.1, Pp1s89_26V6.1, Pp1s89_270V6.1, Pp1s89_29V6.1, Pp1s89_32V6.1,
Pp1s89_32V6.2, Pp1s89_46V6.1, Pp1s89_56V6.1, Pp1s89_68V6.1, Pp1s89_87V6.1, Pp1s8_115V6.1, Pp1s8_144V6.1, Pp1s8_146V6.1, Pp1s8_179V6.2, Pp1s8_187V6.1, Pp1s8_270V6.1, Pp1s8_271V6.1, Pp1s8_315V6.1, Pp1s8_54V6.1, Pp1s90_118V6.1, Pp1s90_13V6.1, Pp1s90_140V6.1, Pp1s90_140V6.2, Pp1s90_146V6.1, Pp1s90_153V6.1, Pp1s90_158V6.1, Pp1s90_172V6.1, Pp1s90_196V6.1, Pp1s90_215V6.1, Pp1s90_215V6.2,
Pp1s90_240V6.1, Pp1s90_240V6.2, Pp1s90_243V6.1, Pp1s90_25V6.1, Pp1s90_40V6.1, Pp1s90_53V6.1, Pp1s90_53V6.2, Pp1s90_54V6.1, Pp1s90_74V6.1, Pp1s90_97V6.1, Pp1s9176_1V6.1, Pp1s91_100V6.1, Pp1s91_101V6.1, Pp1s91_108V6.1, Pp1s91_112V6.1, Pp1s91_112V6.2, Pp1s91_120V6.1, Pp1s91_165V6.1, Pp1s91_170V6.1, Pp1s91_170V6.2, Pp1s91_170V6.3, Pp1s91_195V6.1, Pp1s91_19V6.1, Pp1s91_231V6.1, Pp1s91_239V6.1,
Pp1s91_249V6.1, Pp1s91_24V6.1, Pp1s91_39V6.1, Pp1s91_39V6.2, Pp1s91_41V6.1, Pp1s91_42V6.1, Pp1s91_54V6.2, Pp1s91_54V6.3, Pp1s91_58V6.1, Pp1s91_91V6.1, Pp1s91_93V6.1, Pp1s91_93V6.2, Pp1s91_96V6.1, Pp1s92_112V6.1, Pp1s92_122V6.1, Pp1s92_30V6.1, Pp1s92_44V6.1, Pp1s92_44V6.2, Pp1s92_44V6.3, Pp1s92_48V6.1, Pp1s92_55V6.1, Pp1s92_55V6.2, Pp1s92_55V6.3, Pp1s92_58V6.1, Pp1s92_62V6.1,
Pp1s92_65V6.1, Pp1s92_70V6.1, Pp1s92_76V6.1, Pp1s92_76V6.2, Pp1s92_76V6.3, Pp1s92_76V6.4, Pp1s92_91V6.1, Pp1s92_93V6.1, Pp1s93_122V6.1, Pp1s93_12V6.1, Pp1s93_148V6.1, Pp1s93_152V6.1, Pp1s93_182V6.1, Pp1s93_184V6.1, Pp1s93_184V6.2, Pp1s93_184V6.3, Pp1s93_18V6.1, Pp1s93_26V6.1, Pp1s93_67V6.1, Pp1s93_67V6.2, Pp1s93_70V6.1, Pp1s94_101V6.1, Pp1s94_114V6.1, Pp1s94_114V6.2, Pp1s94_120V6.1,
Pp1s94_122V6.1, Pp1s94_157V6.1, Pp1s95_118V6.1, Pp1s95_118V6.2, Pp1s95_118V6.3, Pp1s95_118V6.4, Pp1s95_159V6.1, Pp1s95_30V6.1, Pp1s95_34V6.1, Pp1s95_93V6.1, Pp1s96_101V6.1, Pp1s96_109V6.1, Pp1s96_110V6.1, Pp1s96_118V6.1, Pp1s96_119V6.1, Pp1s96_125V6.1, Pp1s96_127V6.1, Pp1s96_127V6.2, Pp1s96_144V6.1, Pp1s96_145V6.1, Pp1s96_146V6.1, Pp1s96_146V6.2, Pp1s96_157V6.1, Pp1s96_227V6.1, Pp1s96_232V6.1,
Pp1s96_236V6.1, Pp1s96_236V6.2, Pp1s96_236V6.3, Pp1s96_236V6.4, Pp1s96_36V6.1, Pp1s96_42V6.1, Pp1s96_93V6.1, Pp1s96_99V6.1, Pp1s97_108V6.1, Pp1s97_116V6.1, Pp1s97_16V6.1, Pp1s97_204V6.1, Pp1s97_204V6.2, Pp1s97_256V6.1, Pp1s97_257V6.1, Pp1s97_270V6.1, Pp1s97_81V6.1, Pp1s97_89V6.1, Pp1s98_136V6.1, Pp1s98_136V6.2, Pp1s98_138V6.1, Pp1s98_148V6.1, Pp1s98_191V6.1, Pp1s98_192V6.1, Pp1s98_192V6.2,
Pp1s98_192V6.3, Pp1s98_210V6.1, Pp1s98_214V6.1, Pp1s98_214V6.2, Pp1s98_214V6.3, Pp1s98_214V6.4, Pp1s98_221V6.1, Pp1s98_246V6.1, Pp1s98_29V6.1, Pp1s98_29V6.2, Pp1s98_89V6.1, Pp1s99_108V6.1, Pp1s99_109V6.1, Pp1s99_134V6.1, Pp1s99_146V6.1, Pp1s99_150V6.1, Pp1s99_168V6.1, Pp1s99_180V6.1, Pp1s99_188V6.1, Pp1s99_188V6.2, Pp1s99_189V6.1, Pp1s99_189V6.2, Pp1s99_32V6.1, Pp1s9_100V6.1, Pp1s9_108V6.1,
Pp1s9_108V6.2, Pp1s9_138V6.1, Pp1s9_160V6.1, Pp1s9_164V6.1, Pp1s9_164V6.2, Pp1s9_164V6.3, Pp1s9_169V6.1, Pp1s9_203V6.1, Pp1s9_204V6.1, Pp1s9_210V6.1, Pp1s9_212V6.1, Pp1s9_212V6.2, Pp1s9_212V6.3, Pp1s9_222V6.1, Pp1s9_276V6.1, Pp1s9_285V6.1, Pp1s9_28V6.1, Pp1s9_30V6.1, Pp1s9_30V6.2, Pp1s9_334V6.1, Pp1s9_34V6.1, Pp1s9_350V6.1, Pp1s9_350V6.2, Pp1s9_355V6.1, Pp1s9_363V6.1,
Pp1s9_370V6.1, Pp1s9_380V6.1, Pp1s9_382V6.1, Pp1s9_38V6.1, Pp1s9_407V6.1, Pp1s9_407V6.2, Pp1s9_407V6.3, Pp1s9_40V6.1, Pp1s9_414V6.1, Pp1s9_476V6.1, Pp1s9_66V6.1

MapMan bin: not assigned > unknown
Identifier: 35.2
Parent bin: not assigned
